Organism: Lupinus albus
Source: MapMan bin assignment (PLAZA 5.0)

P-aminobenzoate biosynthesis (2):
Lalb_Chr02g0142131, Lalb_Chr14g0362451

Pterin biosynthesis (4):
Lalb_Chr03g0041371, Lalb_Chr04g0255051, Lalb_Chr19g0125901, Lalb_Chr20g0111271

Bifunctional dihydropterin diphosphokinase and dihydropteroate synthase (2):
Lalb_Chr04g0255551 Lalb_Chr10g0098931

Dihydrofolate synthetase (1):
Lalb_Chr10g0091331

Dihydrofolate reductase (5):
Lalb_Chr23g0265261 Lalb_Chr23g0265341 Lalb_Chr23g0265281 Lalb_Chr19g0138791 Lalb_Chr19g0138781

Folyl-polyglutamate synthetase (2):
Lalb_Chr04g0250971, Lalb_Chr15g0084491

(THF) interconversions (8):
Lalb_Chr01g0020651, Lalb_Chr02g0143781, Lalb_Chr03g0037991, Lalb_Chr04g0256731, Lalb_Chr06g0164051, Lalb_Chr08g0236081, Lalb_Chr13g0290281, Lalb_Chr15g0078591

Gamma-glutamyl hydrolase (2):
Lalb_Chr25g0285721, Lalb_Chr20g0109171

Deformylase (2):
Lalb_Chr05g0214381, Lalb_Chr16g0386751

MapMan bin: Coenzyme metabolism > tetrahydrofolate metabolism
Identifier: 7.5
Parent bin: Coenzyme metabolism
Child terms with annotated genes: Coenzyme metabolism > tetrahydrofolate metabolism > p-aminobenzoate biosynthesis (2); Coenzyme metabolism > tetrahydrofolate metabolism > pterin biosynthesis (4); Coenzyme metabolism > tetrahydrofolate metabolism > bifunctional dihydropterin diphosphokinase and dihydropteroate synthase (2); Coenzyme metabolism > tetrahydrofolate metabolism > dihydrofolate synthetase (1); Coenzyme metabolism > tetrahydrofolate metabolism > dihydrofolate reductase (5); Coenzyme metabolism > tetrahydrofolate metabolism > folyl-polyglutamate synthetase (2); Coenzyme metabolism > tetrahydrofolate metabolism > tetrahydrofolate (THF) interconversions (8); Coenzyme metabolism > tetrahydrofolate metabolism > gamma-glutamyl hydrolase (GGH) (2); Coenzyme metabolism > tetrahydrofolate metabolism > tetrahydrofolate deformylase (PURU) (2)
